Secondary metabolism > betaines > glycinebetaine biosynthesis
Oropetium thomaeum, MapMan bin assignment (PLAZA 5.0)

Identifier: 9.3.1
Parent bin: Secondary metabolism > betaines
Child terms with annotated genes: Secondary metabolism > betaines > glycinebetaine biosynthesis > choline monooxygenase (1); Secondary metabolism > betaines > glycinebetaine biosynthesis > betaine-aldehyde dehydrogenase (2)

Secondary metabolism > betaines > glycinebetaine biosynthesis > choline monooxygenase (1):
Ot_Chr2_g16264

Secondary metabolism > betaines > glycinebetaine biosynthesis > betaine-aldehyde dehydrogenase (2):
Ot_Chr9_g02293, Ot_Chr6_g22706
